Protein ubiquitination in Tauraco erythrolophus

Class: Protein modification. Proteins placed by automatic annotation (unreviewed entries).

Member: small monomeric GTPase (EC 3.6.5.2). Genes: N340_13619 (A0A093CN14)
  GTP + H2O = GDP + phosphate + H(+) [RHEA:19669]
Member: non-specific serine/threonine protein kinase (EC 2.7.11.1). Genes: N340_04716 (A0A093C7B6)
  L-threonyl-[protein] + ATP = O-phospho-L-threonyl-[protein] + ADP + H(+) [RHEA:46608]
  L-seryl-[protein] + ATP = O-phospho-L-seryl-[protein] + ADP + H(+) [RHEA:17989]
Other members. Genes: N340_08296 (A0A093BJP7), N340_13371 (A0A093BKF3), N340_01343 (A0A093BKL4), N340_14849 (A0A093BM32), N340_00545 (A0A093BM61), N340_13289 (A0A093BPX8), N340_14187 (A0A093BQ06), N340_09938 (A0A093BR38), N340_05719 (A0A093BR97), N340_02191 (A0A093BTH4), N340_14064 (A0A093BXS8), N340_04528 (A0A093BYH2), N340_08528 (A0A093BYQ4), N340_07489 (A0A093C3I6), N340_04950 (A0A093C6S4), N340_12446 (A0A093C778), N340_05125 (A0A093C7E3), N340_03226 (A0A093CBD5), N340_01448 (A0A093CBV8), N340_00908 (A0A093CBX9), N340_02166 (A0A093CDE5), N340_13110 (A0A093CDH5), N340_08367 (A0A093CEQ8), N340_13671 (A0A093CF02), N340_01955 (A0A093CF14), N340_04588 (A0A093CFS6), N340_01038 (A0A093CFV1), N340_12246 (A0A093CGN2), N340_07736 (A0A093CHI6), N340_00695 (A0A093CI28), N340_13164 (A0A093CP40), N340_13760 (A0A093CQ18), N340_08204 (A0A093CT31), N340_14897 (A0A093CTX6), N340_04006 (A0A093CTY0), N340_11188 (A0A093CU34), N340_13621 (A0A093CU87), N340_14632 (A0A093CV31), N340_10807 (A0A093CVU3), N340_05109 (A0A093CVY7), N340_12750 (A0A093CWZ2), N340_09435 (A0A093CY34), N340_02734 (A0A093CY55), N340_08599 (A0A093CZI9), N340_13616 (A0A093CZV0), N340_06433 (A0A093D061), N340_09976 (A0A093D0L8), N340_02753 (A0A093D125), N340_01108 (A0A093D1E9), N340_01773 (A0A093D1K3), N340_09890 (A0A093D1W3), N340_00622 (A0A093D2Y6), N340_02922 (A0A093D3U5), N340_03600 (A0A093D3V7), N340_03056 (A0A093D3X3), N340_01005 (A0A093D533), N340_10625 (A0A093DGB5), N340_00751 (A0A093DR91), N340_11161 (A0A093DSM7), N340_09474 (A0A093DSS9), N340_06900 (A0A093DVH4), N340_04339 (A0A093E145), N340_10469 (A0A093E4A6), N340_10998 (A0A093E716), N340_01149 (A0A093EFC8), N340_11384 (A0A093ELV6), N340_11875 (A0A093ELX1), N340_13828 (A0A093EV51), N340_12990 (A0A093EWL9), N340_05438 (A0A093EYM8), N340_04222 (A0A093F0M4), N340_02389 (A0A093F174)
